lysine degradation III

Organism: Zea mays CML228
Source: MaizeGDB_E2P2_CML228 E2P2 pathway table (computationally predicted pathway/genome database)

Reactions in order:
1. L-lysine + 2-oxoglutarate + NADPH + H+ => H2O + NADP+ + L-saccharopine (EC 1.5.1.8; 1.5.1.8-RXN)
   no enzyme is linked to this step in the database
2. L-saccharopine + H2O + NAD+ => L-glutamate + (S)-2-amino-6-oxohexanoate + NADH + H+ (EC 1.5.1.9; 1.5.1.9-RXN)
   enzyme: saccharopine dehydrogenase (NAD(+), L-glutamate-forming), encoded by Zm00022ab131240, Zm00022ab195400, Zm00022ab261340
3. H2O + (S)-2-amino-6-oxohexanoate + NAD+ => 2 H+ + L-2-aminoadipate + NADH (EC 1.2.1.31; ALLYSINE-DEHYDROG-RXN)
   no enzyme is linked to this step in the database
4. L-2-aminoadipate + 2-oxoglutarate => L-glutamate + 2-oxoadipate (EC 2.6.1.39; 2-AMINOADIPATE-AMINOTRANSFERASE-RXN)
   no enzyme is linked to this step in the database
5. 2-oxoadipate + NAD+ + coenzyme A => CO2 + NADH + glutaryl-CoA (EC 1.2.1; 2-KETO-ADIPATE-DEHYDROG-RXN)
   no enzyme is linked to this step in the database
6. glutaryl-CoA + phosphate + ADP => coenzyme A + glutarate + ATP (EC 6.2.1; RXNQT-1)
   no enzyme is linked to this step in the database
7. glutarate + an oxidized electron carrier => (E)-glutaconate + a reduced two electron carrier (EC 1.3; RXNQT-2)
   no enzyme is linked to this step in the database
8. (E)-glutaconate + H2O => (R)-2-hydroxyglutarate (EC 4.2.1; RXNQT-3)
   no enzyme is linked to this step in the database
9. (R)-2-hydroxyglutarate + an oxidized electron carrier => 2-oxoglutarate + a reduced two electron carrier (EC 1.1.99.39; RXN-14932)
   enzyme: D-2-hydroxyglutarate dehydrogenase, encoded by Zm00022ab307330

Genes (4): Zm00022ab131240, Zm00022ab195400, Zm00022ab261340, Zm00022ab307330

Identifier: PWYQT-1
Pathway class: L-lysine Degradation
Evidence in the reference record: experimental
References: PMID 20501910, 23718121, 19586914, 24561575, 21296880

Summary (from the reference record of this pathway):
This pathway shares beginning steps with lysine degradation II up to the molecule glutaryl-CoA. In lysine degradation II crotonyl-CoA is subsequently generated from (E)-glutaconyl-CoA by enzyme EC 4.1.1.70. However, no such enzyme is known from plants. Recent studies in Arabidopsis instead showed that degradation of lysine leads to the generation of D-2-hydroxyglutarate [PMID 23718121, 20501910, 24561575], which was subsequently converted to 2-oxoglutarate (shown in this pathway) by a known enzyme D-2-hydroxyglutarate dehydrogenase [PMID 19586914, 21296880]. The pathway starts in the cytosol and requires an unknown mitochondrial membrane transporter. The Arabidopsis mitochondrial D-2-hydroxyglutarate dehydrogenase is stereospecific. It is a homodimer, contains one FAD per monomer [PMID 19586914]. An electron acceptor is needed for the enzyme activity. The purified enzyme had no activity with NAD(P) or cytochrome c [PMID 19586914]. The in-vivo electron acceptor is the ETF-ETFQO complex located at the mitochondrial inner membrane which then pass the electron onto the respiratory chain. The product 2-oxoglutarate enters the TCA cycle.
